# Irak3
Organism: Rattus norvegicus (translated from human by orthology)
Modification: phosphorylation
Evidence: text mining, prediction, high-throughput screens or automatic expansion of pathway diagrams; not curated as such by hand; the effect may be indirect

Proteins and sites reported downstream:
Trim28: Ser19 [PhosphoNetworks]; Ser49 [PhosphoNetworks]; Ser51 [PhosphoNetworks]; Ser52 [PhosphoNetworks]; Ser502 [PhosphoNetworks]